MapMan bin: Chromatin organisation > histone chaperone activities > HIRA histone chaperone complex > component HIRA
Species: Coffea canephora
Database: MapMan bin assignment (PLAZA 5.0)
Identifier: 12.2.3.1
Parent bin: Chromatin organisation > histone chaperone activities > HIRA histone chaperone complex

Genes assigned to this bin (2):
- Cc01_g09440
- Cc03_g06690
